# Plant reproduction > fertilization > gamete fusion factor (DMP8-9)

Organism: Arabidopsis thaliana
Source: MapMan bin assignment (MapMan store resource 532)

Genes assigned to this bin (2):
- AT1G09157 (transmembrane protein, putative (DUF679))
- DAU2 (transmembrane protein, putative (DUF679))

Identifier: 28.3.3
Parent bin: Plant reproduction > fertilization
